# alpha-Linolenic acid metabolism - Rhodococcus koreensis
KEGG pathway rko00592
Organism: Rhodococcus koreensis (Prokaryotes > Bacteria > Actinomycetota > Rhodococcus)
Genes are placed on KEGG's reference pathway by orthology. The organism may not use every step.
Class: Metabolism > Lipid metabolism

[Reactions]
- OPC8-CoA => trans-2-Enoyl-OPC8-CoA. OPC8-CoA + FAD <=> trans-2-Enoyl-OPC8-CoA + FADH2 (R07888, EC 1.3.3.6). Catalysed by acyl-CoA oxidase: JWS14_10450.
- 3-Oxo-OPC8-CoA => OPC6-CoA. OPC6-CoA + Acetyl-CoA <=> CoA + 3-Oxo-OPC8-CoA (R07891, EC 2.3.1.16). Catalysed by acetyl-CoA acyltransferase: JWS14_02715, JWS14_11955, JWS14_13775, JWS14_14495, JWS14_16260, JWS14_16285, JWS14_17960, JWS14_21630, JWS14_25325, JWS14_25915, JWS14_30365, JWS14_31810, JWS14_36935, JWS14_38930, JWS14_43115, JWS14_43625, JWS14_44165, JWS14_44380, JWS14_46470.
- OPC6-CoA => trans-2-Enoyl-OPC6-CoA. OPC6-CoA + FAD <=> trans-2-Enoyl-OPC6-CoA + FADH2 (R07892, EC 1.3.3.6). Catalysed by acyl-CoA oxidase: JWS14_10450.
- 3-Oxo-OPC6-CoA => OPC4-CoA. OPC4-CoA + Acetyl-CoA <=> CoA + 3-Oxo-OPC6-CoA (R07895, EC 2.3.1.16). Catalysed by acetyl-CoA acyltransferase: JWS14_02715, JWS14_11955, JWS14_13775, JWS14_14495, JWS14_16260, JWS14_16285, JWS14_17960, JWS14_21630, JWS14_25325, JWS14_25915, JWS14_30365, JWS14_31810, JWS14_36935, JWS14_38930, JWS14_43115, JWS14_43625, JWS14_44165, JWS14_44380, JWS14_46470.
- OPC4-CoA => trans-2-Enoyl-OPC4-CoA. OPC4-CoA + FAD <=> trans-2-Enoyl-OPC4-CoA + FADH2 (R07896, EC 1.3.3.6). Catalysed by acyl-CoA oxidase: JWS14_10450.
- 3-Oxo-OPC4-CoA => (+)-7-Isojasmonic acid CoA. (+)-7-Isojasmonic acid CoA + Acetyl-CoA <=> CoA + 3-Oxo-OPC4-CoA (R07899, EC 2.3.1.16). Catalysed by acetyl-CoA acyltransferase: JWS14_02715, JWS14_11955, JWS14_13775, JWS14_14495, JWS14_16260, JWS14_16285, JWS14_17960, JWS14_21630, JWS14_25325, JWS14_25915, JWS14_30365, JWS14_31810, JWS14_36935, JWS14_38930, JWS14_43115, JWS14_43625, JWS14_44165, JWS14_44380, JWS14_46470.
